Organism: Physcomitrium patens
Source: MapMan bin assignment (PLAZA 5.0)

Genes assigned to this bin (11):
LOC112273622, LOC112277175, LOC112278282, LOC112283006, LOC112283861, LOC112289445, LOC112291550, LOC112292254, LOC112292577, LOC112293341, LOC112294816

MapMan bin: Cell wall organisation > cellulose > cellulose-hemicellulose network assembly > regulatory protein (COB)
Identifier: 21.1.2.2
Parent bin: Cell wall organisation > cellulose > cellulose-hemicellulose network assembly
